Organism: Punica granatum
Source: MapMan bin assignment (PLAZA 5.0)

Genes assigned to this bin (2):
- PGR044G0382
- PGR088G0008

MapMan bin: Protein homeostasis > ubiquitin-proteasome system > membrane-associated protein degradation > CDC48-NPL4-UFD1 chaperone complex > component NPL4
Identifier: 19.2.4.1.3
Parent bin: Protein homeostasis > ubiquitin-proteasome system > membrane-associated protein degradation > CDC48-NPL4-UFD1 chaperone complex
